One subsystem of Path2Models BMID000000141967, a genome-scale metabolic model of Aedes aegypti: 2 reactions and 3 genes.
The model assigns no subsystems; reactions are grouped by the KEGG pathway of their KEGG reaction, so a group may be only a fragment of its pathway. Arrows are two-way because the pipeline did not curate directions.

- 2-oxoglutarate + L-phenylalanine ⇌ keto-phenylpyruvate + L-glutamate in the intracellular. L-Phenylalanine:2-oxoglutarate aminotransferase (EC 2.6.1.1, 2.6.1.24, 2.6.1.42, 2.6.1.5, 2.6.1.57, 2.6.1.58, 2.6.1.60, 2.6.1.7, 2.6.1.9), encoded by AaeL_AAEL008963 or AaeL_AAEL002399 or AaeL_AAEL012579.
- pyruvate + L-phenylalanine ⇌ keto-phenylpyruvate + L-alanine zwitterion in the intracellular. L-phenylalanine:pyruvate aminotransferase (EC 2.6.1.58), encoded by AaeL_AAEL002399 or AaeL_AAEL008963 or AaeL_AAEL012579.

Subsystem: Tropane, piperidine and pyridine alkaloid biosynthesis